A KEGG organism pathway
Organism: Methylomonas sp. LW13 (Prokaryotes > Bacteria > other Gammaproteobacteria > Methylomonas)
Genes are placed on KEGG's reference pathway by orthology. The organism may not use every step.

Interactions and regulation (reference wiring, genes placed by orthology):
- nifS/U737_17105 [iscS] activates U737_07925 [TST].
- nifS/U737_17105 [iscS] activates U737_02535 [tusA]/U737_08090 [tusA].
- U737_02535 [tusA]/U737_08090 [tusA] activates tusD.
- tusD activates tusC and tusE.
- tusE activates mnmA/U737_02540 [mnmA] by binding.
- U737_00320 [moaD]/U737_03665 [moaD] binds moeB.
- U737_00320 [moaD]/U737_03665 [moaD] activates U737_00315 [MOCS2B].
- nifS/U737_17105 [iscS] activates moeB.
- U737_21015 [tusB] activates tusC.

Genes:
- U737_17105: cysteine desulfurase [K04487; EC 2.8.1.7]
- nifS (U737_20485): cysteine desulfurase NifS [K04487; EC 2.8.1.7]
- U737_07925: sulfurtransferase [K01011; EC 2.8.1.1, 2.8.1.2]
- U737_02535: sulfurtransferase TusA family protein [K04085; EC 2.8.1.-]
- U737_08090: sulfurtransferase TusA family protein [K04085; EC 2.8.1.-]
- U737_21015: sulfurtransferase TusB [K07237]
- tusC (U737_10135): sulfurtransferase complex subunit TusC [K07236]
- tusD (U737_10130): sulfurtransferase complex subunit TusD [K07235; EC 2.8.1.-]
- tusE (U737_21010): TusE/DsrC/DsvC family sulfur relay protein [K11179; EC 2.8.1.-]
- U737_02540: tRNA (5-methylaminomethyl-2-thiouridylate)-methyltransferase [K00566; EC 2.8.1.13]
- mnmA (U737_07535): tRNA 2-thiouridine(34) synthase MnmA [K00566; EC 2.8.1.13]
- U737_00315: molybdenum cofactor biosynthesis protein MoaE [K03635; EC 2.8.1.12]
- moaA (U737_21440): GTP 3',8-cyclase MoaA [K03639; EC 4.1.99.22]
- U737_00320: MoaD/ThiS family protein [K03636]
- U737_03665: MoaD/ThiS family protein [K03636]
- moeB (U737_03570): molybdopterin-synthase adenylyltransferase MoeB [K21029; EC 2.7.7.80]
- moaC (U737_00325): cyclic pyranopterin monophosphate synthase MoaC [K03637; EC 4.6.1.17]
- moaB (U737_02265): molybdenum cofactor biosynthesis protein B [K03638; EC 2.7.7.75]

The pathway described above: Sulfur relay system - Methylomonas sp. LW13
KEGG pathway metl04122
Class: Genetic Information Processing > Folding, sorting and degradation
